Pinobanksin biosynthesis

Organism: Cicer arietinum
Source: Plant Reactome R-CAR-1119513; GO: flavonoid biosynthetic process (GO:0009813)

Inferred computationally, by protein orthology, from the curated rice pathway; names of forms and residue numbers follow that pathway's proteins.

Parent pathway: Secondary metabolism

Steps in order:

1. malonyl-CoA+(E)-cinnamoyl-CoA->pinocembrin chalcone+coenzyme A+CO2
3 Mal-CoA + (E)-cinnamoyl-CoA => pinocembrin chalcone + 3 CO2 + 4 CoA-SH
Takes place in: cytosol
Enzyme or catalyst: Homologues of chalcone synthase (LOC_OS07G11440.1), acyltransferase activity (EC 2.3)
Where:
  Mal-CoA = malonyl-CoA(5-)
  CoA-SH = coenzyme A(4-)
  Homologues of chalcone synthase (LOC_OS07G11440.1) = any of Ca_11820, Ca_11821, Ca_08546, Ca_11408, Ca_08294, Ca_11822
Leads to: step 2

2. pinocembrin chalcone->(2S)-pinocembrin
pinocembrin chalcone => (2S)-pinocembrin
Takes place in: cytosol
Enzyme or catalyst: Ca_18470, chalcone isomerase activity (EC 5.5.1.6)

Participating genes (7): Ca_08294, Ca_08546, Ca_11408, Ca_11820, Ca_11821, Ca_11822, Ca_18470